Molybdopterin biosynthesis in Sulfoacidibacillus thermotolerans

Class: Cofactor biosynthesis. Proteins placed by automatic annotation (unreviewed entries).

Member: molybdopterin molybdotransferase (EC 2.10.1.1). Genes: BM613_12590 (A0A2U3D5X2), BM613_11620 (A0A2U3D6G8)
  adenylyl-molybdopterin + molybdate = Mo-molybdopterin + AMP + H(+) [RHEA:35047]
Member: GTP 3',8-cyclase (EC 4.1.99.22). Genes: moaA (BM613_11570, A0A2U3D6J0)
  GTP + AH2 + S-adenosyl-L-methionine = (8S)-3',8-cyclo-7,8-dihydroguanosine 5'-triphosphate + 5'-deoxyadenosine + L-methionine + A + H(+) [RHEA:49576]
Member: cyclic pyranopterin monophosphate synthase (EC 4.6.1.17). Genes: moaC (BM613_00875, A0A2U3DBN2)
  (8S)-3',8-cyclo-7,8-dihydroguanosine 5'-triphosphate = cyclic pyranopterin phosphate + diphosphate [RHEA:49580]
Other members. Genes: BM613_00870 (A0A2U3DCI2)
